Molybdopterin biosynthesis in Parvularcula bermudensis HTCC2503

Class: Cofactor biosynthesis. Proteins placed by automatic annotation (unreviewed entries).

Member: molybdopterin synthase (EC 2.8.1.12). Genes: PB2503_13639 (E0THH3)
  2 [molybdopterin-synthase sulfur-carrier protein]-C-terminal-Gly-aminoethanethioate + cyclic pyranopterin phosphate + H2O = molybdopterin + 2 [molybdopterin-synthase sulfur-carrier protein]-C-terminal Gly-Gly + 2 H(+) [RHEA:26333]
Member: molybdopterin molybdotransferase (EC 2.10.1.1). Genes: PB2503_13609 (E0THG7)
  adenylyl-molybdopterin + molybdate = Mo-molybdopterin + AMP + H(+) [RHEA:35047]
Member: cyclic pyranopterin monophosphate synthase (EC 4.6.1.17). Genes: moaC (PB2503_11654, E0TDE9)
  (8S)-3',8-cyclo-7,8-dihydroguanosine 5'-triphosphate = cyclic pyranopterin phosphate + diphosphate [RHEA:49580]
Other members. Genes: PB2503_11659 (E0TDF0), PB2503_13634 (E0THH2)
